Organism: Cenchrus purpureus
Source: MapMan bin assignment (PLAZA 5.0)

Genes assigned to this bin (15):
GWHGAORA003839, GWHGAORA004499, GWHGAORA004599, GWHGAORA023791, GWHGAORA027594, GWHGAORA031455, GWHGAORA038782, GWHGAORA039584, GWHGAORA040752, GWHGAORA043294, GWHGAORA044344, GWHGAORA044959, GWHGAORA046449, GWHGAORA056021, GWHGAORA059219

MapMan bin: Cell wall organisation > cutin and suberin > cuticular lipid formation > acyl-reduction pathway > wax ester synthase and diacylglycerol acyltransferase
Identifier: 21.9.1.6.2
Parent bin: Cell wall organisation > cutin and suberin > cuticular lipid formation > acyl-reduction pathway
